A KEGG organism pathway
Organism: Amycolatopsis sp. YIM 10 (Prokaryotes > Bacteria > Actinomycetota > Amycolatopsis)
Genes are placed on KEGG's reference pathway by orthology. The organism may not use every step.

[Genes]
- hdhA2 (YIM_15175): 7-alpha-hydroxysteroid dehydrogenase [K00076; EC 1.1.1.159]
- baiB2 (YIM_33605): Bile acid-coenzyme A ligase [K15868; EC 6.2.1.7]

The pathway described above: Secondary bile acid biosynthesis - Amycolatopsis sp. YIM 10
KEGG pathway amyy00121
Class: Metabolism > Lipid metabolism
